One subsystem of pAo_NRRL_3483 (panAsp-GEM), a genome-scale metabolic model of Aspergillus oryzae: 5 reactions.

Boundary reactions, cytoplasm, leaves the system: pyruvate; 2-oxoglutarate; oxaloacetate.

Boundary reactions, mitochondrion, leaves the system: 2-oxoglutarate; oxaloacetate.

Subsystem: Drain reactions (Biosynthetic precursors)